UDP-N-acetyl-alpha-D-glucosamine biosynthesis in Aulographum hederae CBS 113979

Class: Nucleotide-sugar biosynthesis. Proteins placed by automatic annotation (unreviewed entries).

Sub-pathway: N-acetyl-alpha-D-glucosamine 1-phosphate from alpha-D-glucosamine 6-phosphate (route I)
Step 1 of 2: glucosamine-phosphate N-acetyltransferase (EC 2.3.1.4). Genes: K402DRAFT_414525 (A0A6G1GQS1), K402DRAFT_391293 (A0A6G1H7V7)
  D-glucosamine 6-phosphate + acetyl-CoA = N-acetyl-D-glucosamine 6-phosphate + CoA + H(+) [RHEA:10292]
Step 2 of 2: phosphoacetylglucosamine mutase (EC 5.4.2.3). Genes: K402DRAFT_396425 (A0A6G1GSB7)
  N-acetyl-alpha-D-glucosamine 1-phosphate = N-acetyl-D-glucosamine 6-phosphate [RHEA:23804]

Sub-pathway: alpha-D-glucosamine 6-phosphate from D-fructose 6-phosphate
Step 1 of 1: glutamine--fructose-6-phosphate transaminase (isomerizing) (EC 2.6.1.16). Genes: K402DRAFT_392482 (A0A6G1H3P3)
  D-fructose 6-phosphate + L-glutamine = D-glucosamine 6-phosphate + L-glutamate [RHEA:13237]

Not placed at a step:
Other members. Genes: K402DRAFT_386373 (A0A6G1GKR9)
